# RNA biosynthesis > RNA polymerase II-dependent transcription > transcription co-activation > MEDIATOR complex > other components

Organism: Calamus simplicifolius
Source: MapMan bin assignment (PLAZA 5.0)

RNA biosynthesis > RNA polymerase II-dependent transcription > transcription co-activation > MEDIATOR complex > other components > component MED25 (2):
CALSI_Maker00003893, CALSI_Maker00010303

RNA biosynthesis > RNA polymerase II-dependent transcription > transcription co-activation > MEDIATOR complex > other components > component MED26 (1):
CALSI_Maker00001216

RNA biosynthesis > RNA polymerase II-dependent transcription > transcription co-activation > MEDIATOR complex > other components > component MED34 (1):
CALSI_Maker00044975

Identifier: 15.3.4.4.5
Parent bin: RNA biosynthesis > RNA polymerase II-dependent transcription > transcription co-activation > MEDIATOR complex
Child terms with annotated genes: RNA biosynthesis > RNA polymerase II-dependent transcription > transcription co-activation > MEDIATOR complex > other components > component MED25 (2); RNA biosynthesis > RNA polymerase II-dependent transcription > transcription co-activation > MEDIATOR complex > other components > component MED26 (1); RNA biosynthesis > RNA polymerase II-dependent transcription > transcription co-activation > MEDIATOR complex > other components > component MED34 (1)
